Cdk9
Organism: Rattus norvegicus (translated from human by orthology)
Modification: phosphorylation
Evidence: text mining, prediction, high-throughput screens or automatic expansion of pathway diagrams; not curated as such by hand; the effect may be indirect
Protein name: Cyclin-dependent kinase 9

Proteins and sites reported downstream:
Cdk9: Thr29 [RLIMS-P; PMID 21533037]; Ser329 [RLIMS-P; PMID 16048649]
Neurod1: Ser274 [PhosphoNetworks]
Npm1: Ser10 [PhosphoNetworks]; Ser70 [PhosphoNetworks]; Thr95 [PhosphoNetworks]; Thr235 [PhosphoNetworks]
Polr2a: Ser1864 [PhosphoNetworks]; Thr1885 [PhosphoNetworks]; Ser1913 [PhosphoNetworks]; Ser1920 [PhosphoNetworks]; Ser1934 [PhosphoNetworks]
Stat1: Ser727 [Sparser; PMID 23352233]
XP+001053507: Ser49 [PhosphoNetworks]